# Amino acid metabolism > biosynthesis > aspartate family > aspartate-derived amino acids > methionine > salvage pathway > methylthioribose kinase (MTK)

Organism: Pisum sativum
Source: MapMan bin assignment (PLAZA 5.0)

Genes assigned to this bin (2):
- Psat6g217400
- Psat6g217600

Identifier: 4.1.2.2.6.4.2
Parent bin: Amino acid metabolism > biosynthesis > aspartate family > aspartate-derived amino acids > methionine > salvage pathway
